Entner-Doudoroff pathway in Peteryoungia glycinendophytica

Class: Carbohydrate metabolism. Proteins placed by automatic annotation (unreviewed entries).

Member: phosphogluconate dehydratase (EC 4.2.1.12). Genes: edd (FJQ55_03095, A0A504U8S4)
  6-phospho-D-gluconate = 2-dehydro-3-deoxy-6-phospho-D-gluconate + H2O [RHEA:17277]
